One subsystem of AGORA2 Paenibacillus barengoltzii G22, a genome-scale metabolic model of Paenibacillus barengoltzii G22, version 2.01: 10 reactions and 13 genes.
Reactions are grouped by the subsystem they have in other AGORA2 strains.

1. tRNA uracil 4-sulfurtransferase
   Adenylyl-[ThiS protein] + S-sulfanylcysteine-[IscS protein] + NADPH <=> AMP + HS-[IscS protein] + NADP+ + Thiocarboxy-[ThiS protein]  (cytoplasm)
   Genes: 1235795.3.862_21.peg

2. Thiazole synthase
   1-deoxy-D-xylulose 5-phosphate + Iminoglycine + Thiocarboxy-[ThiS protein] <=> 2-[(2R,5Z)-2-Carboxy-4-methylthiazol-5(2H)-ylidene]ethyl phosphate + 2 H2O + H+ + [ThiS protein]  (cytoplasm)
   Genes: 1235795.3.784.peg

3. thiazole phosphate synthesis
   ATP + L-cysteine + 1-deoxy-D-xylulose 5-phosphate + L-tyrosine => 4-Hydroxy-benzyl alcohol + 4-Methyl-5-(2-phosphoethyl)-thiazole + L-alanine + AMP + CO2 + H2O + H+ + Diphosphate  (cytoplasm)
   Genes: 1235795.3.peg.784
   MetaNetX MNXR69971

4. thiamine-phosphate diphosphorylase, EC 2.5.1.3
   2-Methyl-4-amino-5-hydroxymethylpyrimidine diphosphate + 4-Methyl-5-(2-phosphoethyl)-thiazole + H+ => Diphosphate + Thiamin monophosphate  (cytoplasm)
   Genes: 1235795.3.peg.1242 or 1235795.3.peg.786
   MetaNetX MNXR55960

5. Thiamine-phosphate diphosphorylase
   2-Methyl-4-amino-5-hydroxymethylpyrimidine diphosphate + 4-Methyl-5-[2-(phosphonooxy)ethyl]-1,3-thiazole-2-carboxylate + 2 H+ <=> CO2 + Diphosphate + Thiamin monophosphate  (cytoplasm)
   Genes: 1235795.3.1242_5.peg or 1235795.3.786_5.peg

6. Thiamin Pyrophosphokinase (Ec 2.7.6.2)
   ATP + Thiamin => AMP + H+ + Thiamine diphosphate  (cytoplasm)
   Genes: g.31355.CDS.1862
   KEGG R00619; MetaNetX MNXR104886

7. thiaminase, EC 3.5.99.2
   H2O + Thiamin => 4-Amino-5-hydroxymethyl-2-methylpyrimidine + 4-Methyl-5-(2-hydroxyethyl)-thiazole + H+  (cytoplasm)
   Genes: g.31355.CDS.1660 or g.31355.CDS.589
   MetaNetX MNXR5106

8. hydroxymethylpyrimidine kinase (ATP), EC 2.7.1.49
   4-Amino-5-hydroxymethyl-2-methylpyrimidine + ATP => 4-Amino-2-methyl-5-phosphomethylpyrimidine + ADP + H+  (cytoplasm)
   Genes: 1235795.3.peg.1241
   MetaNetX MNXR2985

9. phosphomethylpyrimidine kinase, EC 2.7.4.7
   4-Amino-2-methyl-5-phosphomethylpyrimidine + ATP => 2-Methyl-4-amino-5-hydroxymethylpyrimidine diphosphate + ADP  (cytoplasm)
   Genes: 1235795.3.1241_18.peg
   MetaNetX MNXR69768

10. hydroxyethylthiazole kinase, EC 2.7.1.50
   4-Methyl-5-(2-hydroxyethyl)-thiazole + ATP => 4-Methyl-5-(2-phosphoethyl)-thiazole + ADP + H+  (cytoplasm)
   Genes: g.31355.CDS.1556
   MetaNetX MNXR2946

Genes: 1235795.3.784.peg, g.31355.CDS.1556, 1235795.3.peg.1241, 1235795.3.1241_18.peg, 1235795.3.862_21.peg, 1235795.3.peg.784, g.31355.CDS.1862, g.31355.CDS.1660, g.31355.CDS.589, 1235795.3.peg.1242, 1235795.3.peg.786, 1235795.3.1242_5.peg, 1235795.3.786_5.peg

Subsystem: Thiamine metabolism